Organism: Sphingomonas naasensis. Proteins placed by automatic annotation (unreviewed entries).

Sub-pathway: carbamoyl phosphate from L-arginine
Step 1 of 2: arginine deiminase (EC 3.5.3.6). Genes: arcA (E5A74_09660, A0A4V3QWR1)
  L-arginine + H2O = L-citrulline + NH4(+) [RHEA:19597]

Pathway: L-arginine degradation via ADI pathway (amino-acid degradation) in Sphingomonas naasensis.
